RNA processing > pre-RNA splicing
Zea mays, MapMan bin assignment (MapMan store resource 537)

Identifier: 16.1
Parent bin: RNA processing
Child terms with annotated genes: RNA processing > pre-RNA splicing > U2-type-intron-specific major spliceosome (115); RNA processing > pre-RNA splicing > U12-type-intron-specific minor spliceosome (12); RNA processing > pre-RNA splicing > spliceosome-associated non-snRNP MOS4-associated complex (MAC) (39); RNA processing > pre-RNA splicing > spliceosome-associated non-snRNP factor activities (52); RNA processing > pre-RNA splicing > spliceosome assembly and disassembly (15); RNA processing > pre-RNA splicing > intron-lariat-RNA degrading (1)

RNA processing > pre-RNA splicing > U2-type-intron-specific major spliceosome (115):
- LOC100304428 (uncharacterized LOC100304428)
- LOC103640981 (protein STABILIZED1)
- LOC100276999 (SnRNP core Sm protein Sm-X5-like protein)
- LOC542179 (U1 snRNP)
- LOC100303837 (NHP2-like protein 1)
- LOC114574136 (uncharacterized LOC114574136)
- LOC100192719 (Small nuclear ribonucleoprotein F)
- LOC103630317 (NHP2-like protein 1)
- Zm00001d023900
- LOC100286213 (SAD1)
- LOC100285722 (uncharacterized LOC100285722)
- LOC100192006 (uncharacterized LOC100192006)
- LOC100284316 (uncharacterized LOC100284316)
- LOC100283416 (uncharacterized LOC100283416)
- LOC100286216 (small nuclear ribonucleoprotein Sm D1)
- LOC100217051 (Splicing factor SF3a60-like protein)
- LOC109944832 (NHP2-like protein 1)
- LOC100282822 (uncharacterized LOC100282822)
- Zm00001d042113
- LOC100281963 (small nuclear ribonucleoprotein Sm D1)
- LOC100283326 (splicing factor, arginine/serine-rich 7)
- LOC542146 (DEAD box RNA helicase 1)
- LOC100282045 (small nuclear ribonucleoprotein E)
- LOC100286059 (uncharacterized LOC100286059)
- LOC100382393 (uncharacterized LOC100382393)
- LOC100272843 (Splicing factor U2af large subunit A)
- LOC100193568 (uncharacterized LOC100193568)
- LOC100282349 (LSM7-like)
- LOC100194058 (pre-mRNA processing ribonucleoprotein binding region-containing protein)
- LOC103643333 (uncharacterized LOC103643333)
- Zm00001d026552
- LOC100285873 (U6 snRNA-associated Sm-like protein LSm4)
- LOC100216905 (WD repeat-containing protein 57)
- LOC100272589 (Splicing factor 3A subunit 2)
- LOC100273863 (uncharacterized LOC100273863)
- LOC103653311 (uncharacterized protein At4g14342)
- Zm00001d016569
- LOC100280029 (uncharacterized LOC100280029)
- LOC103633373 (small nuclear ribonucleoprotein Sm D3-like)
- LOC103638709 (116 kDa U5 small nuclear ribonucleoprotein component-like)
- LOC103652188 (splicing factor U2af small subunit B)
- LOC103638016 (pre-mRNA-processing-splicing factor 8A)
- LOC100282114 (splicing factor U2af 38 kDa subunit)
- LOC100284021 (uncharacterized LOC100284021)
- LOC103634672 (probable splicing factor 3A subunit 1)
- LOC100191858 (splicing factor U2af subunit)
- LOC100383468 (putative splicing factor 3A subunit 1)
- LOC100275088 (uncharacterized LOC100275088)
- LOC100383202 (splicing factor-related)
- LOC109943612 (probable small nuclear ribonucleoprotein G)
- LOC100304259 (uncharacterized LOC100304259)
- LOC100383254 (U2 small nuclear ribonucleoprotein B'')
- LOC100383763 (Tetratricopeptide repeat (TPR)-like superfamily protein)
- LOC100304231 (Pre-mRNA-processing protein 40C)
- LOC103633413 (uncharacterized LOC103633413)
- LOC103626713 (protein RRC1)
- LOC103651644 (pre-mRNA-processing protein 40A)
- LOC100282336 (small nuclear ribonucleoprotein G)
- LOC100281981 (uncharacterized LOC100281981)
- LOC100279564 (Pre-mRNA-splicing factor 3)
- LOC100283511 (spliceosomal protein)
- LOC100273852 (LUC7 related protein)
- LOC103654921 (splicing factor 3B subunit 1)
- LOC100286340 (uncharacterized LOC100286340)
- LOC103646582 (splicing factor-like protein 1)
- LOC100192596 (uncharacterized LOC100192596)
- LOC100283319 (sm-like protein LSM5)
- LOC103649582 (small nuclear ribonucleoprotein E-like)
- LOC100285982 (LSM7-like)
- LOC103629533 (pre-mRNA-processing-splicing factor 8A)
- LOC100277950 (uncharacterized LOC100277950)
- LOC100274281 (uncharacterized LOC100274281)
- Zm00001d037504
- LOC100282486 (uncharacterized LOC100282486)
- LOC100272396 (uncharacterized LOC100272396)
- LOC100272538 (small nuclear ribonucleoprotein-associated protein B)
- LOC103650586 (protein STABILIZED1)
- LOC100192903 (Splicing factor U2AF subunit)
- LOC100191822 (uncharacterized LOC100191822)
- LOC100193106 (uncharacterized LOC100193106)
- LOC100501457 (RNA-binding (RRM/RBD/RNP motifs) family protein)
- LOC103643327 (RNA-binding protein 25)
- LOC100279862 (uncharacterized LOC100279862)
- LOC100193186 (LUC7 N_terminus domain-containing protein)
- LOC103653436 (RNA-binding protein 25)
- LOC100194361 (uncharacterized LOC100194361)
- LOC100273898 (male sterile45)
- LOC100192551 (uncharacterized LOC100192551)
- LOC100285502 (small nuclear ribonucleoprotein F)
- LOC100383935 (uncharacterized LOC100383935)
- LOC100193784 (probable small nuclear ribonucleoprotein G)
- LOC109945944 (NHP2-like protein 1)
- LOC103652757 (NHP2-like protein 1)
- LOC100282140 (small nuclear ribonucleoprotein-associated protein B)
- LOC100277544 (antigenic determinant of rec-A protein, mRNA)
- LOC103630231 (probable small nuclear ribonucleoprotein G)
- LOC100193655 (uncharacterized LOC100193655)
- LOC100280518 (small nuclear ribonucleoprotein LSM1)
- LOC100285671 (uncharacterized LOC100285671)
- LOC107275236 (C2H2 and C2HC zinc fingers superfamily protein)
- LOC100284238 (splicing factor U2af 38 kDa subunit)
- LOC100284147 (small nuclear ribonucleoprotein F)
- LOC103651641 (pre-mRNA-processing protein 40A)
- LOC100272422 (uncharacterized LOC100272422)
- LOC103632296 (luc7-like protein 3)
- LOC100217215 (Pre-mRNA-splicing factor 3)
- LOC100282621 (splicing factor 45)
- LOC103653151 (uncharacterized LOC103653151)
- LOC100193012 (uncharacterized LOC100193012)
- LOC100282966 (Chaperone DnaJ-domain superfamily protein)
- LOC100284771 (uncharacterized LOC100284771)
- LOC100272749 (uncharacterized LOC100272749)
- LOC100286339 (snRNP core Sm protein Sm-X5-like protein)
- LOC103631172 (splicing factor 3B subunit 2)
- LOC103654351 (probable small nuclear ribonucleoprotein G)

RNA processing > pre-RNA splicing > U12-type-intron-specific minor spliceosome (12):
- Zm00001d008984
- LOC100857066 (uncharacterized LOC100857066)
- LOC100381558 (uncharacterized LOC100381558)
- LOC100194225 (uncharacterized LOC100194225)
- LOC103654408 (uncharacterized LOC103654408)
- LOC100279189 (U11/U12 small nuclear ribonucleoprotein 48 kDa protein)
- LOC100280490 (nucleic acid binding protein)
- LOC100285334 (uncharacterized LOC100285334)
- LOC103634705 (zinc finger CCCH domain-containing protein 3)
- LOC103654569 (U11/U12 small nuclear ribonucleoprotein 59 kDa protein)
- LOC100193767 (U11/U12 small nuclear ribonucleoprotein 65 kDa protein)
- LOC100283922 (RNA binding protein)

RNA processing > pre-RNA splicing > spliceosome-associated non-snRNP MOS4-associated complex (MAC) (39):
- LOC103635888 (RNA helicase aquarius)
- LOC541962 (myb2)
- LOC100286002 (pre-mRNA-splicing factor prp45)
- LOC100384244 (uncharacterized LOC100384244)
- LOC109939167 (protein BUD31 homolog 1)
- Zm00001d019476
- LOC103636462 (protein BUD31 homolog 1)
- LOC100284614 (BCAS2 protein)
- Zm00001d054001
- LOC100217127 (Tetratricopeptide repeat (TPR)-like superfamily protein)
- LOC103627768 (SNW/SKI-interacting protein A-like)
- LOC100191855 (uncharacterized LOC100191855)
- LOC100275696 (uncharacterized LOC100275696)
- LOC103625989 (crooked neck-like protein 1)
- LOC103643760 (crooked neck-like protein 1)
- Zm00001d026006
- Zm00001d009547
- LOC100501729 (uncharacterized LOC100501729)
- Zm00001d020904
- LOC100272811 (uncharacterized LOC100272811)
- LOC103636014 (pre-mRNA-processing factor 17)
- LOC100282926 (uncharacterized LOC100282926)
- LOC100282560 (G10-like protein)
- LOC103645471 (uncharacterized LOC103645471)
- Zm00001d042413
- LOC100280266 (uncharacterized LOC100280266)
- Zm00001d043917
- LOC100282711 (uncharacterized LOC100282711)
- LOC103635955 (pre-mRNA-processing factor 19)
- LOC100273548 (uncharacterized LOC100273548)
- Zm00001d015229
- Zm00001d017109
- LOC100285059 (uncharacterized LOC100285059)
- LOC100192769 (uncharacterized LOC100192769)
- LOC100285823 (pre-mRNA-splicing factor PRP17)
- LOC100282530 (uncharacterized LOC100282530)
- LOC100191203 (uncharacterized LOC100191203)
- LOC100284255 (pre-mRNA-splicing factor 19)
- Zm00001d020905

RNA processing > pre-RNA splicing > spliceosome-associated non-snRNP factor activities (52):
- LOC100037818 (suppressors of mec-8 and unc-52)
- LOC100272442 (uncharacterized LOC100272442)
- LOC100502246 (uncharacterized LOC100502246)
- LOC100274945 (uncharacterized LOC100274945)
- Zm00001d028789
- LOC100283023 (transformer-2 protein)
- LOC542693 (Serine/arginine-rich splicing factor RS31A)
- LOC100193374 (Splicing factor, arginine/serine-rich 2)
- LOC100217203 (uncharacterized LOC100217203)
- LOC542174 (arginine/serine-rich splicing factor 1)
- LOC100282961 (uncharacterized LOC100282961)
- LOC100285313 (uncharacterized LOC100285313)
- LOC100284054 (pre-mRNA-splicing factor SF2)
- LOC103653473 (polypyrimidine tract-binding protein homolog 1)
- Zm00001d003772
- LOC100193775 (uncharacterized LOC100193775)
- Zm00001d042557
- LOC100282309 (uncharacterized LOC100282309)
- LOC100284891 (uncharacterized LOC100284891)
- LOC100273521 (splicing factor, arginine/serine-rich 7)
- LOC100194272 (Serine/arginine-rich splicing factor SR45a)
- LOC103629005 (pre-mRNA-splicing factor SLU7)
- Zm00001d045330
- Zm00001d042342
- LOC100382777 (uncharacterized LOC100382777)
- Zm00001d029305
- LOC100194283 (uncharacterized LOC100194283)
- LOC103630048 (serine/arginine-rich splicing factor RS2Z33)
- LOC100502407 (uncharacterized LOC100502407)
- LOC100280612 (uncharacterized LOC100280612)
- Zm00001d004470
- LOC100275742 (uncharacterized LOC100275742)
- LOC100272550 (arginine/serine-rich splicing factor SCL28 transcript II)
- Zm00001d004066
- LOC100285019 (uncharacterized LOC100285019)
- LOC103650321 (serine/threonine-protein kinase prpf4B-like)
- LOC100281884 (uncharacterized LOC100281884)
- LOC100381791 (uncharacterized LOC100381791)
- LOC100272956 (uncharacterized LOC100272956)
- LOC100283836 (uncharacterized LOC100283836)
- LOC100381912 (uncharacterized LOC100381912)
- LOC100191289 (uncharacterized LOC100191289)
- LOC100192821 (uncharacterized LOC100192821)
- LOC103651660 (suppressor of mec-8 and unc-52 protein homolog 2)
- Zm00001d041673
- LOC103651483 (polypyrimidine tract-binding protein homolog 1)
- LOC100217199 (uncharacterized LOC100217199)
- LOC100276428 (uncharacterized LOC100276428)
- LOC100382130 (uncharacterized LOC100382130)
- LOC100285628 (uncharacterized LOC100285628)
- LOC100381978 (uncharacterized LOC100381978)
- LOC100381399 (Suppressor of mec-8 and unc-52 protein homolog 1)

RNA processing > pre-RNA splicing > spliceosome assembly and disassembly (15):
- LOC100191798 (uncharacterized LOC100191798)
- LOC100216762 (uncharacterized LOC100216762)
- LOC100281385 (ATP-dependent RNA helicase DHX8)
- LOC100282531 (pre-mRNA-splicing factor ATP-dependent RNA helicase)
- LOC100285014 (uncharacterized LOC100285014)
- LOC100381523 (uncharacterized LOC100381523)
- LOC103633484 (DExH-box ATP-dependent RNA helicase DExH12)
- LOC103639442 (DExH-box ATP-dependent RNA helicase DExH14)
- LOC103644332 (transcriptional repressor ILP1)
- LOC103647704 (pre-mRNA-splicing factor ATP-dependent RNA helicase DEAH7)
- LOC103655334 (transcriptional repressor ILP1-like)
- Zm00001d021751
- Zm00001d025844
- Zm00001d045903
- Zm00001d049980

RNA processing > pre-RNA splicing > intron-lariat-RNA degrading (1):
LOC100285583
